AMP biosynthesis via de novo pathway in Faecalicatena orotica

Class: Purine metabolism. Proteins placed by automatic annotation (unreviewed entries).

Sub-pathway: AMP from IMP
Step 1 of 2: adenylosuccinate synthase (EC 6.3.4.4). Genes: purA (A8806_103338, A0A2Y9BC91)
  IMP + L-aspartate + GTP = N(6)-(1,2-dicarboxyethyl)-AMP + GDP + phosphate + 2 H(+) [RHEA:15753]
Step 2 of 2: adenylosuccinate lyase (EC 4.3.2.2). Genes: A8806_101211 (A0A2Y9BAG4)
  N(6)-(1,2-dicarboxyethyl)-AMP = fumarate + AMP [RHEA:16853]
  (2S)-2-[5-amino-1-(5-phospho-beta-D-ribosyl)imidazole-4-carboxamido]succinate = 5-amino-1-(5-phospho-beta-D-ribosyl)imidazole-4-carboxamide + fumarate [RHEA:23920]
